Pathway: Phenylalanine, tyrosine and tryptophan biosynthesis - Agromyces soli
KEGG pathway asoi00400
Organism: Agromyces soli (Prokaryotes > Bacteria > Actinomycetota > Agromyces)
Projected from a reference pathway through KEGG orthologs, so not all of it need apply to this organism.
Class: Metabolism > Amino acid metabolism

Shikimate pathway, phosphoenolpyruvate + erythrose-4P => chorismate (module M00022, complete in this genome)
1. Phosphoenolpyruvate + D-Erythrose 4-phosphate => 2-Dehydro-3-deoxy-D-arabino-heptonate 7-phosphate. Phosphoenolpyruvate + D-Erythrose 4-phosphate + H2O <=> 2-Dehydro-3-deoxy-D-arabino-heptonate 7-phosphate + Orthophosphate (R01826, EC 2.5.1.54). Catalysed by 3-deoxy-7-phosphoheptulonate synthase: MTP13_15275.
2. 2-Dehydro-3-deoxy-D-arabino-heptonate 7-phosphate => 3-Dehydroquinate. 2-Dehydro-3-deoxy-D-arabino-heptonate 7-phosphate <=> 3-Dehydroquinate + Orthophosphate (R03083, EC 4.2.3.4). Catalysed by 3-dehydroquinate synthase: aroB (MTP13_13500).
3. 3-Dehydroquinate <=> 3-Dehydroshikimate. 3-Dehydroquinate <=> 3-Dehydroshikimate + H2O (R03084, EC 4.2.1.10). Catalysed by 3-dehydroquinate dehydratase II: aroQ (MTP13_13505).
4. 3-Dehydroshikimate <=> Shikimate. Reaction R02413. No gene is listed for this step.
5. Shikimate => Shikimate 3-phosphate. ATP + Shikimate <=> ADP + Shikimate 3-phosphate (R02412, EC 2.7.1.71). Catalysed by shikimate kinase: MTP13_13495.
6. Shikimate 3-phosphate <=> 5-O-(1-Carboxyvinyl)-3-phosphoshikimate. Phosphoenolpyruvate + Shikimate 3-phosphate <=> Orthophosphate + 5-O-(1-Carboxyvinyl)-3-phosphoshikimate (R03460, EC 2.5.1.19). Catalysed by 3-phosphoshikimate 1-carboxyvinyltransferase: aroA (MTP13_16950).
7. 5-O-(1-Carboxyvinyl)-3-phosphoshikimate => Chorismate. 5-O-(1-Carboxyvinyl)-3-phosphoshikimate <=> Chorismate + Orthophosphate (R01714, EC 4.2.3.5). Catalysed by chorismate synthase: aroC (MTP13_13490).

Tryptophan biosynthesis, chorismate => tryptophan (module M00023, partly present)
1. Chorismate => Anthranilate. Chorismate + Ammonia <=> Anthranilate + Pyruvate + H2O (R00985, EC 4.1.3.27). Catalysed by anthranilate synthase component I: MTP13_13625. Alternatively: Chorismate + L-Glutamine <=> Anthranilate + Pyruvate + L-Glutamate (R00986, EC 4.1.3.27). Catalysed by anthranilate synthase component I: MTP13_13625.
2. Anthranilate <=> N-(5-Phospho-D-ribosyl)anthranilate. N-(5-Phospho-D-ribosyl)anthranilate + Diphosphate <=> Anthranilate + 5-Phospho-alpha-D-ribose 1-diphosphate (R01073, EC 2.4.2.18). Catalysed by anthranilate phosphoribosyltransferase: trpD (MTP13_14410).
3. N-(5-Phospho-D-ribosyl)anthranilate <=> 1-(2-Carboxyphenylamino)-1-deoxy-D-ribulose 5-phosphate (R03509, EC 5.3.1.24). Catalysed by phosphoribosyl isomerase A: priA (MTP13_15800).
4. 1-(2-Carboxyphenylamino)-1-deoxy-D-ribulose 5-phosphate <=> Indoleglycerol phosphate. 1-(2-Carboxyphenylamino)-1-deoxy-D-ribulose 5-phosphate <=> Indoleglycerol phosphate + CO2 + H2O (R03508, EC 4.1.1.48). Catalysed by indole-3-glycerol phosphate synthase: trpC (MTP13_13640).
5. Indoleglycerol phosphate <=> L-Tryptophan. L-Serine + Indoleglycerol phosphate <=> L-Tryptophan + D-Glyceraldehyde 3-phosphate + H2O (R02722, EC 4.2.1.20). Catalysed by tryptophan synthase alpha chain: trpA (MTP13_13650); tryptophan synthase beta chain: trpB (MTP13_13645).

Phenylalanine biosynthesis, chorismate => phenylpyruvate => phenylalanine (module M00024, partly present)
1. Chorismate <=> Prephenate (R01715, EC 5.4.99.5). Catalysed by chorismate mutase: MTP13_06575.
2. Prephenate => Phenylpyruvate. Prephenate <=> Phenylpyruvate + H2O + CO2 (R01373, EC 4.2.1.51). Catalysed by prephenate dehydratase: pheA (MTP13_03240).
3. Phenylpyruvate <=> L-Phenylalanine. L-Phenylalanine + 2-Oxoglutarate <=> Phenylpyruvate + L-Glutamate (R00694, EC 2.6.1.1, 2.6.1.9). Catalysed by aspartate aminotransferase: MTP13_01725; histidinol-phosphate aminotransferase: MTP13_04925, MTP13_15815.

Tyrosine biosynthesis, chorismate => HPP => tyrosine (module M00025, partly present)
1. Chorismate <=> Prephenate. Reaction R01715 (MTP13_06575), as in step 1 of module M00024.
2. Prephenate <=> 3-(4-Hydroxyphenyl)pyruvate. Prephenate + NAD+ <=> 3-(4-Hydroxyphenyl)pyruvate + CO2 + NADH + H+ (R01728, EC 1.3.1.12). Catalysed by prephenate dehydrogenase: MTP13_15590.
3. 3-(4-Hydroxyphenyl)pyruvate <=> L-Tyrosine. L-Tyrosine + 2-Oxoglutarate <=> 3-(4-Hydroxyphenyl)pyruvate + L-Glutamate (R00734, EC 2.6.1.1, 2.6.1.9). Catalysed by aspartate aminotransferase: MTP13_01725; histidinol-phosphate aminotransferase: MTP13_04925, MTP13_15815.

Further reactions
* L-Arogenate => L-Phenylalanine. L-Arogenate <=> L-Phenylalanine + H2O + CO2 (R00691, EC 4.2.1.51). Catalysed by prephenate dehydratase: pheA.
* Indoleglycerol phosphate <=> Indole. Indoleglycerol phosphate <=> Indole + D-Glyceraldehyde 3-phosphate (R02340, EC 4.2.1.20). Catalysed by tryptophan synthase alpha chain: trpA; tryptophan synthase beta chain: trpB.
* Indole => L-Tryptophan. L-Serine + Indole <=> L-Tryptophan + H2O (R00674, EC 4.2.1.20). Catalysed by tryptophan synthase alpha chain: trpA; tryptophan synthase beta chain: trpB.

Modules complete in this genome
* Shikimate pathway, phosphoenolpyruvate + erythrose-4P => chorismate (M00022)
